# Solute transport > carrier-mediated transport > MPC pyruvate carrier complex > component MPC1

Organism: Anthoceros agrestis
Source: MapMan bin assignment (PLAZA 5.0)

Genes assigned to this bin (2):
- AagrBONN_evm.TU.Sc2ySwM_368.2498
- AagrBONN_evm.TU.Sc2ySwM_368.2502

Identifier: 24.2.22.1
Parent bin: Solute transport > carrier-mediated transport > MPC pyruvate carrier complex
